Organism: Halomonas stenophila. Proteins placed by automatic annotation (unreviewed entries).

Sub-pathway: L-glutamate from L-proline
Step 2 of 2: L-glutamate gamma-semialdehyde dehydrogenase (EC 1.2.1.88); proline dehydrogenase (EC 1.5.5.2). Genes: FHR97_002608 (A0A7W5EUL2), FHR97_003550 (A0A7W5HMC6)
  L-glutamate 5-semialdehyde + NAD(+) + H2O = L-glutamate + NADH + 2 H(+) [RHEA:30235]
  L-proline + a quinone = (S)-1-pyrroline-5-carboxylate + a quinol + H(+) [RHEA:23784]

Pathway: L-proline degradation into L-glutamate (amino-acid degradation) in Halomonas stenophila.
